PHAs Metabolism in Vibrio natriegens NBRC 15636 = ATCC 14048 = DSM 759
Subsystem of model_violacein_fad (27410/group-assignment-2021-group_1_vibrio_natriegens_2021), a genome-scale metabolic model of Vibrio natriegens NBRC 15636 = ATCC 14048 = DSM 759. It holds 14 reactions and 2 genes.
The model file names no subsystems; reactions are grouped by the subsystem or pathway that their identifiers have in BiGG, VMH, KEGG or MetaCyc, so a group may be only a fragment of its pathway.

- CoA + C10:0-Medium-chain length Polyhydroxyalkanoate. -> (R)-Hydroxydecanoyl-CoA + Medium-chain length Polyhydroxyalkanoate growing. in the cytosol. DPHAPC100, encoded by WP_020333499.1.
- (R)-Hydroxydecanoyl-CoA + Medium-chain length Polyhydroxyalkanoate growing. -> CoA + C10:0-Medium-chain length Polyhydroxyalkanoate. in the cytosol. PHAPC100, encoded by WP_014233788.1.
- (R)-3-Hydroxydodecanoyl-CoA + Medium-chain length Polyhydroxyalkanoate growing. -> CoA + C12:0-Medium-chain length Polyhydroxyalkanoate. in the cytosol. PHAPC120, encoded by WP_014233788.1.
- CoA + C12:0-Medium-chain length Polyhydroxyalkanoate. -> (R)-3-Hydroxydodecanoyl-CoA + Medium-chain length Polyhydroxyalkanoate growing. in the cytosol. DPHAPC120, encoded by WP_020333499.1.
- (R)-Hydroxydodecanoyl-5-en-CoA + Medium-chain length Polyhydroxyalkanoate growing. -> CoA + C12:1-Medium-chain length Polyhydroxyalkanoate. in the cytosol. PHAPC121, encoded by WP_014233788.1.
- CoA + C12:1-Medium-chain length Polyhydroxyalkanoate. -> (R)-Hydroxydodecanoyl-5-en-CoA + Medium-chain length Polyhydroxyalkanoate growing. in the cytosol. DPHAPC121, encoded by WP_020333499.1.
- (R)-3-hydroxytetradecanoyl-coa + Medium-chain length Polyhydroxyalkanoate growing. -> CoA + C14:0-Medium-chain length Polyhydroxyalkanoate. in the cytosol. PHAPC140, encoded by WP_014233788.1.
- CoA + C14:0-Medium-chain length Polyhydroxyalkanoate. -> (R)-3-hydroxytetradecanoyl-coa + Medium-chain length Polyhydroxyalkanoate growing. in the cytosol. DPHAPC140, encoded by WP_020333499.1.
- (R)-3-hydroxy-cis-myristol-7-eoyl-CoA + Medium-chain length Polyhydroxyalkanoate growing. -> CoA + C14:1-Medium-chain length Polyhydroxyalkanoate. in the cytosol. PHAPC141, encoded by WP_014233788.1.
- CoA + C14:1-Medium-chain length Polyhydroxyalkanoate. -> (R)-3-hydroxy-cis-myristol-7-eoyl-CoA + Medium-chain length Polyhydroxyalkanoate growing. in the cytosol. DPHAPC141, encoded by WP_020333499.1.
- (R)-Hydroxyhexanoyl-CoA + Medium-chain length Polyhydroxyalkanoate growing. -> CoA + C6:0-Medium-chain length Polyhydroxyalkanoate in the cytosol. PHAPC60, encoded by WP_014233788.1.
- CoA + C6:0-Medium-chain length Polyhydroxyalkanoate -> (R)-Hydroxyhexanoyl-CoA + Medium-chain length Polyhydroxyalkanoate growing. in the cytosol. DPHAPC60, encoded by WP_020333499.1.
- (R)-Hydroxyoctanoyl-CoA + Medium-chain length Polyhydroxyalkanoate growing. -> CoA + C8:0-Medium-chain length Polyhydroxyalkanoate. in the cytosol. PHAPC80, encoded by WP_014233788.1.
- CoA + C8:0-Medium-chain length Polyhydroxyalkanoate. -> (R)-Hydroxyoctanoyl-CoA + Medium-chain length Polyhydroxyalkanoate growing. in the cytosol. DPHAPC80, encoded by WP_020333499.1.

Genes: WP_020333499.1, WP_014233788.1